TRNA-queuosine biosynthesis in Ruoffia halotolerans

Class: tRNA modification. Proteins placed by automatic annotation (unreviewed entries).

Member: tRNA-guanosine(34) preQ1 transglycosylase (EC 2.4.2.29). Genes: tgt (HW423_04400, A0A839A523)
  7-aminomethyl-7-carbaguanine + guanosine(34) in tRNA = 7-aminomethyl-7-carbaguanosine(34) in tRNA + guanine [RHEA:24104]
Member: S-adenosylmethionine:tRNA ribosyltransferase-isomerase (EC 2.4.99.17). Genes: queA (HW423_06070, A0A839A530)
  7-aminomethyl-7-carbaguanosine(34) in tRNA + S-adenosyl-L-methionine = epoxyqueuosine(34) in tRNA + adenine + L-methionine + 2 H(+) [RHEA:32155]
